Organism: Brachypodium distachyon
Source: MapMan bin assignment (PLAZA 5.0)

Genes assigned to this bin (1):
- LOC100834441 (flavin mononucleotide hydrolase 1, chloroplatic)

MapMan bin: Coenzyme metabolism > FMN/FAD biosynthesis > FMN hydrolase
Identifier: 7.10.10
Parent bin: Coenzyme metabolism > FMN/FAD biosynthesis
